Sulfur Metabolism (Propanesulfonate) (SMP0425261, PW438954)

Organism: Brachyspira pilosicoli B2904
Category: Metabolite Pathway / Metabolic
Propagated by homology from SMP0000941

Summary
The sulfur metabolism pathway starts in three possible ways. The first is the uptake of sulfate through an active transport reaction via a sulfate transport system containing an ATP-binding protein which hydrolyses ATP. Sulfate is converted by the sulfate adenylyltransferase enzymatic complex to adenosine phosphosulfate through the addition of adenine from a molecule of ATP, along with one phosphate group. Adenosine phosphosulfate is further converted to phoaphoadenosine phosphosulfate through an ATP hydrolysis and dehydrogenation reaction by the adenylyl-sulfate kinase. Phoaphoadenosine phosphosulfate is finally dehydrogenated and converted to sulfite by phosphoadenosine phosphosulfate reductase. This reaction requires magnesium, and adenosine 3',5'-diphosphate is the bi-product. A thioredoxin is also oxidized. Sulfite can also be produced from the dehydrogenation of cyanide along with the conversion of thiosulfate to thiocyanate by the thiosulfate sulfurtransferase enzymatic complex. Sulfite next undergoes a series of reactions that lead to the production of pyruvic acid, which is a precursor for pathways such as gluconeogenesis. The first reaction in this series is the conversion of sulfite to hydrogen sulfide through hygrogenation and the deoxygenation of sulfite to form a water molecule. The reaction is catalyzed by the sulfite reductase [NADPH] flavoprotein alpha and beta components. Siroheme, 4Fe-4S, flavin mononucleotide, and FAD function as cofactors or prosthetic groups. Hydrogen sulfide next undergoes dehydrogenation in a reversible reaction to form L-Cysteine and acetic acid, via the cysteine synthase complex and the coenzyme pyridoxal 5'-phosphate. L-Cysteine is dehydrogenated and converted to 2-aminoacrylic acid (a bronsted acid) and hydrogen sulfide(which may be reused) by a larger enzymatic complex composed of cysteine synthase A/B, protein malY, cystathionine-β-lyase, and tryptophanase, along with the coenzyme pyridoxal 5'-phosphate. 2-aminoacrylic acid isomerizes to 2-iminopropanoate, which along with a water molecule and a hydrogen ion is lastly converted to pyruvic acid and ammonium in a spontaneous fashion. The second possible initial starting point for sulfur metabolism is the import of taurine(an alternate sulfur source) into the cytoplasm via the taurine ABC transporter complex. Taurine, oxoglutaric acid, and oxygen are converted to sulfite by the alpha-ketoglutarate-dependent taurine dioxygenase. Carbon dioxide, succinic acid, and aminoacetaldehyde are bi-products of this reaction. Sulfite next enters pyruvic acid synthesis as already described. The third variant of sulfur metabolism starts with the import of an alkyl sulfate, in this case 1-butanesulfonate, into the cytoplasm via an aliphatic sulfonate ABC transporter complex which hydrolyses ATP. 1-butanesulfonate is dehydrogenated and along with oxygen is converted to sulfite and betaine aldehyde by the FMNH2-dependent alkanesulfonate monooxygenase enzyme. Water and flavin mononucleotide(which is used in a subsequent reaction as a prosthetic group) are also produced. Sulfite is next converted to pyruvic acid by the process already described.

Compounds and other labels in the diagram
2-Aminoacrylic acid; 2-iminopropanoate; 3-(N-morpholino)propanesulfonate; ABC Transporter; Acetic acid; Adenosine 3',5'-diphosphate; Adenosine diphosphate; Adenosine phosphosulfate; Adenosine triphosphate; Aminoacetaldehyde; Amino acid; Ammonium; Carbon dioxide; Cyanide; Disulfide ; Elongation; Flavin Mononucleotide; FMNH2; Hydrogen Ion; Hydrogen sulfide; L-Cysteine; Magnesium; Molybdate; Molybdenum; NADP; NADPH; O-Acetylserine; oxidized thioredoxin ; Oxoglutaric acid; Oxygen; Phosphate; Phosphoadenosine phosphosulfate; Protein; Pyridine; Pyridoxal 5'-phosphate; Pyrophosphate; Pyruvic acid; reduced thioredoxin; Selenocysteine; Succinic acid; Sulfate; Sulfite; Taurine; Thiocyanate; Thiosulfate; Water; Betaine aldehyde

Reactions among these elements
1. 2-Aminoacrylic acid => 2-iminopropanoate
2. 2-iminopropanoate + Water + Hydrogen Ion => Ammonium + Pyruvic acid